Organism: Leuconostoc carnosum JB16. Proteins placed by automatic annotation (unreviewed entries).

Sub-pathway: CDP-diacylglycerol from sn-glycerol 3-phosphate
Step 3 of 3: phosphatidate cytidylyltransferase (EC 2.7.7.41). Genes: C270_04875 (K0DD20)
  a 1,2-diacyl-sn-glycero-3-phosphate + CTP + H(+) = a CDP-1,2-diacyl-sn-glycerol + diphosphate [RHEA:16229]

Pathway: CDP-diacylglycerol biosynthesis (phospholipid metabolism) in Leuconostoc carnosum JB16.
